A KEGG organism pathway
Organism: Castanea sativa (European chestnut) (Eukaryotes > Plants > Eudicots > Beech family)
Genes are placed on KEGG's reference pathway by orthology. The organism may not use every step.
Only part of this genome's gene assignments is listed here.

[Reactions]
* L-Serine <=> D-Serine (R00589, EC 5.1.1.18). Catalysed by serine racemase: 142612665.
* D-Cysteine => Pyruvate. D-Cysteine + H2O <=> Hydrogen sulfide + Ammonia + Pyruvate (R01874, EC 4.4.1.15). Catalysed by D-cysteine desulfhydrase: 142626974, 142631385.
* LL-2,6-Diaminoheptanedioate <=> meso-2,6-Diaminoheptanedioate (R02735, EC 5.1.1.7). Catalysed by diaminopimelate epimerase: 142609346.
* meso-2,6-Diaminoheptanedioate => L-Lysine. meso-2,6-Diaminoheptanedioate <=> L-Lysine + CO2 (R00451, EC 4.1.1.20). Catalysed by diaminopimelate decarboxylase: 142642522.

The pathway described above: D-Amino acid metabolism - Castanea sativa (European chestnut)
KEGG pathway csaa00470
Class: Metabolism > Metabolism of other amino acids
